Peptidyl-diphthamide biosynthesis in Haloarcula taiwanensis

Class: Protein modification. Proteins placed by automatic annotation (unreviewed entries).

Member: diphthine synthase (EC 2.1.1.98). Genes: dphB (BVU17_09690, A0A2H4ZZ70)
  2-[(3S)-amino-3-carboxypropyl]-L-histidyl-[translation elongation factor 2] + 3 S-adenosyl-L-methionine = diphthine-[translation elongation factor 2] + 3 S-adenosyl-L-homocysteine + 3 H(+) [RHEA:36415]
Member: 2-(3-amino-3-carboxypropyl)histidine synthase (EC 2.5.1.108). Genes: BVU17_05965 (A0A2H4ZXA4)
  L-histidyl-[translation elongation factor 2] + S-adenosyl-L-methionine = 2-[(3S)-amino-3-carboxypropyl]-L-histidyl-[translation elongation factor 2] + S-methyl-5'-thioadenosine + H(+) [RHEA:36783]
